Organism: Clostridium saccharolyticum WM1, genome GCF_000144625.1 (Clostridia); 33 of 33 orthologous groups of one pathway present.

- RplA, Ribosomal protein L1 (COG0081): CLOSA_RS02150 (WP_013271146.1, 231 aa)
- RplB, Ribosomal protein L2 (COG0090): CLOSA_RS18940 (WP_013274337.1, 282 aa)
- RplC, Ribosomal protein L3 (COG0087): CLOSA_RS18955 (WP_013274340.1, 211 aa)
- RplD, Ribosomal protein L4 (COG0088): CLOSA_RS18950 (WP_013274339.1, 206 aa)
- RplE, Ribosomal protein L5 (COG0094): CLOSA_RS18895 (WP_013274328.1, 179 aa)
- RplF, Ribosomal protein L6P/L9E (COG0097): CLOSA_RS18880 (WP_013274326.1, 180 aa)
- RplI, Ribosomal protein L9 (COG0359): CLOSA_RS01620 (WP_013271045.1, 148 aa)
- RplJ, Ribosomal protein L10 (COG0244): CLOSA_RS02155 (WP_013271147.1, 167 aa)
- RplK, Ribosomal protein L11 (COG0080): CLOSA_RS02145 (WP_013271145.1, 142 aa)
- RplL, Ribosomal protein L7/L12 (COG0222): CLOSA_RS02160 (WP_013271148.1, 123 aa)
- RplM, Ribosomal protein L13 (COG0102): CLOSA_RS18770 (WP_013274306.1, 144 aa)
- RplN, Ribosomal protein L14 (COG0093): CLOSA_RS18905 (WP_013274330.1, 122 aa)
- RplO, Ribosomal protein L15 (COG0200): CLOSA_RS18860 (WP_013274322.1, 146 aa)
- RplP, Ribosomal protein L16/L10AE (COG0197): CLOSA_RS18920 (WP_013274333.1, 141 aa)
- RplQ, Ribosomal protein L17 (COG0203): CLOSA_RS18810 (WP_013274313.1, 178 aa)
- RplR, Ribosomal protein L18 (COG0256): CLOSA_RS18875 (WP_013274325.1, 122 aa)
- RplS, Ribosomal protein L19 (COG0335): CLOSA_RS10625 (WP_013272771.1, 115 aa)
- RplT, Ribosomal protein L20 (COG0292): CLOSA_RS11590 (WP_013272955.1, 118 aa)
- RplU, Ribosomal protein L21 (COG0261): CLOSA_RS10110 (WP_013272667.1, 102 aa)
- RplV, Ribosomal protein L22 (COG0091): CLOSA_RS18930 (WP_013274335.1, 128 aa)
- RplW, Ribosomal protein L23 (COG0089): CLOSA_RS18945 (WP_013274338.1, 99 aa)
- RplX, Ribosomal protein L24 (COG0198): CLOSA_RS18900 (WP_013274329.1, 101 aa)
- RplY, Ribosomal protein L25 (general stress protein Ctc) (COG1825): CLOSA_RS14540 (WP_013273521.1, 196 aa)
- RpmA, Ribosomal protein L27 (COG0211): CLOSA_RS10120 (WP_013272669.1, 96 aa)
- RpmB, Ribosomal protein L28 (COG0227): CLOSA_RS09900 (WP_006775035.1, 61 aa)
- RpmC, Ribosomal protein L29 (COG0255): CLOSA_RS18915 (WP_041709469.1, 68 aa)
- RpmD, Ribosomal protein L30/L7E (COG1841): CLOSA_RS18865 (WP_013274323.1, 60 aa)
- RpmE, Ribosomal protein L31 (COG0254): CLOSA_RS02230 (WP_013271164.1, 69 aa)
- RpmF, Ribosomal protein L32 (COG0333): CLOSA_RS09590 (WP_013272565.1, 59 aa)
- RpmG, Ribosomal protein L33 (COG0267): CLOSA_RS02130 (WP_013271142.1, 49 aa)
- RpmH, Ribosomal protein L34 (COG0230): CLOSA_RS21555 (WP_013274848.1, 44 aa)
- RpmI, Ribosomal protein L35 (COG0291): CLOSA_RS11595 (WP_013272956.1, 65 aa)
- RpmJ, Ribosomal protein L36 (COG0257): CLOSA_RS22330 (WP_003497809.1, 37 aa)

Pathway or system: Ribosome 50S subunit.
